Organism: Microbacterium marinum. Proteins placed by automatic annotation (unreviewed entries).

Sub-pathway: N-formimidoyl-L-glutamate from L-histidine
Step 1 of 3: histidine ammonia-lyase (EC 4.3.1.3). Genes: BKA24_001372 (A0A7W7BS73)
  L-histidine = trans-urocanate + NH4(+) [RHEA:21232]
Step 2 of 3: urocanate hydratase (EC 4.2.1.49). Genes: hutU (BKA24_001373, A0A7W7BS41)
  4-imidazolone-5-propanoate = trans-urocanate + H2O [RHEA:13101]
Step 3 of 3: imidazolonepropionase (EC 3.5.2.7). Genes: hutI (BKA24_001374, A0A7W7FIT0)
  4-imidazolone-5-propanoate + H2O = N-formimidoyl-L-glutamate [RHEA:23660]

Pathway: L-histidine degradation into L-glutamate (amino-acid degradation) in Microbacterium marinum.
